Spermidine biosynthesis in Shewanella loihica PV-4

Class: Amine and polyamine biosynthesis. Proteins placed by automatic annotation (unreviewed entries).

Sub-pathway: spermidine from putrescine
Step 1 of 1: spermidine synthase (EC 2.5.1.16). Genes: speE (Shew_0625, A3QAJ9)
  S-adenosyl 3-(methylsulfanyl)propylamine + putrescine = S-methyl-5'-thioadenosine + spermidine + H(+) [RHEA:12721]
